# RNA biosynthesis > transcriptional regulation > WRKY transcription factor activity > WRKY-regulatory transcriptional co-factor (VQ)

Organism: Setaria italica
Source: MapMan bin assignment (PLAZA 5.0)

Genes assigned to this bin (5):
- Seita.3G176500
- Seita.3G404200
- Seita.5G142700
- Seita.5G316700
- Seita.9G302500

Identifier: 15.5.22.2
Parent bin: RNA biosynthesis > transcriptional regulation > WRKY transcription factor activity
